Organism: Ureibacillus manganicus DSM 26584. Proteins placed by automatic annotation (unreviewed entries).

Member: tRNA uracil 4-sulfurtransferase (EC 2.8.1.4). Genes: thiI (CD29_14755, A0A0A3I4B5)
  [ThiI sulfur-carrier protein]-S-sulfanyl-L-cysteine + a uridine in tRNA + 2 reduced [2Fe-2S]-[ferredoxin] + ATP + H(+) = [ThiI sulfur-carrier protein]-L-cysteine + a 4-thiouridine in tRNA + 2 oxidized [2Fe-2S]-[ferredoxin] + AMP + diphosphate [RHEA:24176]
  [ThiS sulfur-carrier protein]-C-terminal Gly-Gly-AMP + S-sulfanyl-L-cysteinyl-[cysteine desulfurase] + AH2 = [ThiS sulfur-carrier protein]-C-terminal-Gly-aminoethanethioate + L-cysteinyl-[cysteine desulfurase] + A + AMP + 2 H(+) [RHEA:43340]

Pathway: thiamine diphosphate biosynthesis (cofactor biosynthesis) in Ureibacillus manganicus DSM 26584.
